Lipid metabolism > glycerolipid biosynthesis > cardiolipin > cardiolipin deacylase
Oryza sativa ssp. japonica, MapMan bin assignment (PLAZA 5.0)

Identifier: 5.2.8.2
Parent bin: Lipid metabolism > glycerolipid biosynthesis > cardiolipin

Genes assigned to this bin (1):
- LOC4347605 (probable 1-acylglycerol-3-phosphate O-acyltransferase)
